Integrated stress response (ISR) signaling pathway - Cottoperca gobio
KEGG pathway cgob04156
Organism: Cottoperca gobio (Eukaryotes > Animals > Fishes > other Teleostei)
Projected from a reference pathway through KEGG orthologs, so not all of it need apply to this organism.
Class: Cellular Processes > Cell growth and death

Genes:
- eif2s1b (115003645): eukaryotic translation initiation factor 2 subunit 1 [K03237]
- eif2s2 (115011376): translation initiation factor 2 subunit 2 [K03238]
- eif2b1 (115017107): translation initiation factor eIF-2B subunit alpha [K03239]
- eif2b5 (115022858): translation initiation factor eIF-2B subunit epsilon [K03240]
- eif2b3 (115023083): translation initiation factor eIF-2B subunit gamma [K03241]
- eif2b4 (115004053): translation initiation factor eIF-2B subunit delta [K03680]
- eif2b2 (115003568): translation initiation factor eIF-2B subunit beta [K03754]
- hspa9 (115006293): stress-70 protein, mitochondrial [K04043]
- hspd1 (115025977): 60 kDa heat shock protein, mitochondrial [K04077; EC 5.6.1.7]
- hsp90ab1 (115028808): heat shock protein HSP 90-beta isoform X1 [K04079]
- hsp90aa1.2 (115029002): heat shock protein HSP 90-alpha [K04079]
- hsp90aa1.1 (115029003): heat shock protein HSP 90-alpha 1 [K04079]
- atf4b (115012736): LOW QUALITY PROTEIN: cyclic AMP-dependent transcription factor ATF-4 [K04374]
- ddit3 (115008101): DNA damage-inducible transcript 3 protein [K04452]
- 115013448: tumor necrosis factor receptor superfamily member 10A/B [K04722]
- 115017084: tumor necrosis factor receptor superfamily member 10A/B [K04722]
- ppp1cc (115014063): serine/threonine-protein phosphatase PP1-gamma catalytic subunit [K06269; EC 3.1.3.16]
- 115023613: serine/threonine-protein phosphatase PP1-beta catalytic subunit [K06269; EC 3.1.3.16]
- ppp1cab (115024308): serine/threonine-protein phosphatase alpha-2 isoform-like [K06269; EC 3.1.3.16]
- ppp1cb (115027034): serine/threonine-protein phosphatase PP1-beta catalytic subunit [K06269; EC 3.1.3.16]
- mtor (115010675): serine/threonine-protein kinase mTOR isoform X1 [K07203; EC 2.7.11.1]
- rptor (115016810): regulatory-associated protein of mTOR isoform X1 [K07204]
- chac2 (115025085): glutathione-specific gamma-glutamylcyclotransferase 2 [K07232; EC 4.3.2.7]
- 115027494: glutathione-specific gamma-glutamylcyclotransferase 1-like [K07232; EC 4.3.2.7]
- chac1 (115028780): glutathione-specific gamma-glutamylcyclotransferase 1 [K07232; EC 4.3.2.7]
- mlst8 (115024411): target of rapamycin complex subunit LST8 isoform X1 [K08266]
- 115020193: DNA-damage-inducible transcript 4 [K08270]
- ddit4 (115025075): DNA-damage-inducible transcript 4 [K08270]
- 115005096: gamma-aminobutyric acid receptor-associated protein-like 2 isoform X1 [K08341]
- gabarapl2 (115009526): gamma-aminobutyric acid receptor-associated protein-like 2 isoform X1 [K08341]
- 115021720: gamma-aminobutyric acid receptor-associated protein-like 1 [K08341]
- gabarapb (115023845): gamma-aminobutyric acid receptor-associated protein [K08341]
- lonp1 (115007216): lon protease homolog, mitochondrial [K08675; EC 3.4.21.53]
- eif2ak3 (115027347): LOW QUALITY PROTEIN: eukaryotic translation initiation factor 2-alpha kinase 3 [K08860; EC 2.7.11.1]
- atf5b (115018141): uncharacterized protein LOC115018141 isoform X1 [K09044]
- hspa5 (115016943): endoplasmic reticulum chaperone BiP [K09490; EC 5.6.1.10]
- telo2 (115024165): LOW QUALITY PROTEIN: telomere length regulation protein TEL2 homolog [K11137]
- akt1s1 (115012654): proline-rich AKT1 substrate 1 [K16184]
- eif2ak1 (115024343): eukaryotic translation initiation factor 2-alpha kinase 1 isoform X1 [K16194; EC 2.7.11.1]
- eif2ak2 (115020152): interferon-induced, double-stranded RNA-activated protein kinase [K16195; EC 2.7.11.1]
- eif2ak4 (115027387): LOW QUALITY PROTEIN: eIF-2-alpha kinase GCN2 [K16196; EC 2.7.11.1]
- ppp1r15b (115010133): protein phosphatase 1 regulatory subunit 15B [K17558]
- 115008213: tribbles homolog 2-like [K19518]
- 115015558: growth factor receptor-bound protein 10-like [K20064]
- grb10b (115020824): growth factor receptor-bound protein 10 isoform X1 [K20064]
- 115007990: DEP domain-containing mTOR-interacting protein-like [K20402]
- deptor (115021717): DEP domain-containing mTOR-interacting protein isoform X1 [K20402]
- tti1 (115011129): TELO2-interacting protein 1 homolog isoform X1 [K20403]
- fgf21 (115025061): fibroblast growth factor 21 isoform X1 [K22429]
- chchd2 (115017641): coiled-coil-helix-coiled-coil-helix domain-containing protein 2 [K22758]
- chchd10 (115011565): coiled-coil-helix-coiled-coil-helix domain-containing protein 10 [K22759]
- oma1 (115007586): metalloendopeptidase OMA1, mitochondrial [K23010; EC 3.4.24.-]
